L-tryptophan degradation via pyruvate pathway in Alkalithermobacter paradoxus

Class: Amino-acid degradation. Proteins placed by automatic annotation (unreviewed entries).

Sub-pathway: indole and pyruvate from L-tryptophan
Step 1 of 1: tryptophanase (EC 4.1.99.1). Genes: tnaA (CLOTH_16100, A0A1V4I6Y7)
  L-tryptophan + H2O = indole + pyruvate + NH4(+) [RHEA:19553]
